Isoleucine, leucine, valine biosynthesis in Gloeomargarita lithophora Alchichica-D10

Genome GCF_001870225.1 (Cyanobacteriota); 8 of 11 orthologous groups present.

- IlvB, Acetolactate synthase large subunit (COG0028; EC 2.2.1.6): GlitD10_RS00420 (WP_071453135.1, 70 aa), GlitD10_RS05480 (WP_071453999.1, 545 aa), GlitD10_RS08075 (WP_099092526.1, 575 aa)
  2 pyruvate + H(+) = (2S)-2-acetolactate + CO2
- IlvH, Acetolactate synthase small subunit (COG0440; EC 2.2.1.6): GlitD10_RS11595 (WP_071455056.1, 173 aa)
  2 pyruvate + H(+) = (2S)-2-acetolactate + CO2
- IlvC, Ketol-acid reductoisomerase (COG0059; EC 1.1.1.86): GlitD10_RS02180 (WP_071453438.1, 331 aa)
  (1) (2R)-2,3-dihydroxy-3-methylbutanoate + NADP(+) = (2S)-2-acetolactate + NADPH + H(+). (2) (2R,3R)-2,3-dihydroxy-3-methylpentanoate + NADP(+) = (S)-2-ethyl-2-hydroxy-3-oxobutanoate + NADPH + H(+)
- IlvD, Dihydroxyacid dehydratase (COG0129; EC 4.2.1.9): GlitD10_RS14710 (WP_071455593.1, 562 aa)
  (2R)-2,3-dihydroxy-3-methylbutanoate = 3-methyl-2-oxobutanoate + H2O
- LeuA, Isopropylmalate synthase (COG0119; EC 2.3.3.13): GlitD10_RS01335 (WP_216634780.1, 489 aa), GlitD10_RS09700 (WP_071454736.1, 535 aa)
  3-methyl-2-oxobutanoate + acetyl-CoA + H2O = (2S)-2-isopropylmalate + CoA + H(+)
- LeuC, 3-isopropylmalate dehydratase large subunit (COG0065; EC 4.2.1.33): GlitD10_RS03665 (WP_071453704.1, 465 aa)
  (2R,3S)-3-isopropylmalate = (2S)-2-isopropylmalate
- LeuD, 3-isopropylmalate dehydratase small subunit (COG0066; EC 4.2.1.33): GlitD10_RS08095 (WP_071454453.1, 190 aa)
  (2R,3S)-3-isopropylmalate = (2S)-2-isopropylmalate
- AspB, Alanine aminotransferase (COG0436; EC 2.6.1.2): GlitD10_RS06985 (WP_216634883.1, 396 aa), GlitD10_RS10325 (WP_071454842.1, 391 aa), GlitD10_RS10680 (WP_071454902.1, 389 aa)
  L-alanine + 2-oxoglutarate = pyruvate + L-glutamate
Not found in this genome: IlvA (COG1171), IlvE (COG0115), TyrB (COG1448)
